EMBL GEMs Nocardiopsis trehalosi NBRC 14201: TCA cycle
Organism: Nocardiopsis trehalosi NBRC 14201
4 reactions and 4 genes.
The model file names no subsystems; reactions are grouped by the subsystem or pathway that their identifiers have in BiGG, VMH, KEGG or MetaCyc, so a group may be only a fragment of its pathway.

1. 2-oxoglutarate synthase (rev), EC 1.2.7.3
   2-Oxoglutarate + CoA + H+ + Oxidized ferredoxin => CO2 + Succinyl-CoA + Reduced ferredoxin  (cytosol)

2. Pyruvate carboxylase, EC 6.4.1.1
   ATP + Bicarbonate + Pyruvate => ADP + H+ + Oxaloacetate + Phosphate  (cytosol)
   Genes: WP_067963559.1 or WP_067968822.1

3. Pyruvate dehydrogenase (dihydrolipoamide dehydrogenase) reversible, EC 1.8.1.4
   NAD+ + Dihydrolipoamide => H+ + NADH + Lipoamide  (cytosol)
   Genes: WP_067968698.1 and WP_084469050.1

4. Oxoglutarate dehydrogenase (lipoamide), EC 1.2.4.2
   2-Oxoglutarate + H+ + Lipoamide <=> CO2 + S Succinyldihydrolipoamide  (cytosol)